L-homocysteine biosynthesis in Paracoccus alkenifer

Class: Amino-acid biosynthesis. Proteins placed by automatic annotation (unreviewed entries).

Sub-pathway: L-homocysteine from S-adenosyl-L-homocysteine
Step 1 of 1: adenosylhomocysteinase (EC 3.13.2.1). Genes: ahcY (SAMN04488075_1949, A0A1H6M5K5)
  S-adenosyl-L-homocysteine + H2O = L-homocysteine + adenosine [RHEA:21708]
